A KEGG organism pathway
Organism: Streptomyces graminofaciens (Prokaryotes > Bacteria > Actinomycetota > Streptomyces)
Genes are placed on KEGG's reference pathway by orthology. The organism may not use every step.

Reaction sequence 1
Step 1: Chorismate => 3-[(1-Carboxyvinyl)oxy]benzoate. Chorismate <=> 3-[(1-Carboxyvinyl)oxy]benzoate + H2O (R10666, EC 4.2.1.151). Catalysed by chorismate dehydratase: SGFS_070520.
Step 2: 3-[(1-Carboxyvinyl)oxy]benzoate => 6-Amino-6-deoxyfutalosine. S-Adenosyl-L-methionine + 3-[(1-Carboxyvinyl)oxy]benzoate + H2O <=> 6-Amino-6-deoxyfutalosine + L-Methionine + HCO3- (R10667, EC 2.5.1.120). Catalysed by aminodeoxyfutalosine synthase: SGFS_070160.
Step 3: 6-Amino-6-deoxyfutalosine => Futalosine. 6-Amino-6-deoxyfutalosine + H2O <=> Futalosine + Ammonia (R10695, EC 3.5.4.40). Catalysed by aminodeoxyfutalosine deaminase: SGFS_038990.
Step 4: Futalosine => Dehypoxanthine futalosine. Futalosine + H2O <=> Dehypoxanthine futalosine + Hypoxanthine (R08587, EC 3.2.2.26). Catalysed by futalosine hydrolase: SGFS_055220.
Step 5: Dehypoxanthine futalosine => Cyclic dehypoxanthine futalosine. Dehypoxanthine futalosine + S-Adenosyl-L-methionine <=> Cyclic dehypoxanthine futalosine + 5'-Deoxyadenosine + L-Methionine (R08588, EC 1.21.98.1). Catalysed by cyclic dehypoxanthinyl futalosine synthase: SGFS_070550.
Step 6: Cyclic dehypoxanthine futalosine => 1,4-Dihydroxy-6-naphthoate. Cyclic dehypoxanthine futalosine <=> 1,4-Dihydroxy-6-naphthoate + Glycerone (R08589, EC 4.1.99.29). Catalysed by 5,8-dihydroxy-2-naphthoate synthase: SGFS_055230.

Further reactions
- 2-Succinyl-5-enolpyruvyl-6-hydroxy-3-cyclohexene-1-carboxylate => (1R,6R)-6-Hydroxy-2-succinylcyclohexa-2,4-diene-1-carboxylate. 2-Succinyl-5-enolpyruvyl-6-hydroxy-3-cyclohexene-1-carboxylate <=> (1R,6R)-6-Hydroxy-2-succinylcyclohexa-2,4-diene-1-carboxylate + Pyruvate (R08166, EC 4.2.99.20). Catalysed by 2-succinyl-6-hydroxy-2,4-cyclohexadiene-1-carboxylate synthase: SGFS_040180.
- (1R,6R)-6-Hydroxy-2-succinylcyclohexa-2,4-diene-1-carboxylate => 2-Succinylbenzoate. 2-Succinylbenzoate + H2O <=> (1R,6R)-6-Hydroxy-2-succinylcyclohexa-2,4-diene-1-carboxylate (R04031, EC 4.2.1.113). Catalysed by o-succinylbenzoate synthase: SGFS_079270.
- 4-Hydroxybenzoate + all-trans-Polyprenyl diphosphate => 4-Hydroxy-3-polyprenylbenzoate. all-trans-Polyprenyl diphosphate + 4-Hydroxybenzoate <=> 4-Hydroxy-3-polyprenylbenzoate + Diphosphate (R05000, EC 2.5.1.39). Catalysed by 4-hydroxybenzoate polyprenyltransferase: SGFS_070120.
- 2-Methoxy-6-all-trans-polyprenyl-1,4-benzoquinol => 5-Methoxy-2-methyl-3-(all-trans-polyprenyl)benzene-1,4-diol. S-Adenosyl-L-methionine + 2-Methoxy-6-all-trans-polyprenyl-1,4-benzoquinol <=> S-Adenosyl-L-homocysteine + 5-Methoxy-2-methyl-3-(all-trans-polyprenyl)benzene-1,4-diol (R09737, EC 2.1.1.201). Catalysed by demethylmenaquinone methyltransferase / 2-methoxy-6-polyprenyl-1,4-benzoquinol methylase: SGFS_070620.
- Demethylmenaquinol => Menaquinol. Demethylmenaquinol + S-Adenosyl-L-methionine <=> Menaquinol + S-Adenosyl-L-homocysteine (R09736, EC 2.1.1.163). Catalysed by demethylmenaquinone methyltransferase / 2-methoxy-6-polyprenyl-1,4-benzoquinol methylase: SGFS_070620.
- 4-Hydroxy-3-polyprenylbenzoate => 2-Polyprenylphenol. 2-Polyprenylphenol + CO2 <=> 4-Hydroxy-3-polyprenylbenzoate (R04985, EC 4.1.1.98). Catalysed by 4-hydroxy-3-polyprenylbenzoate decarboxylase: SGFS_070110; flavin prenyltransferase: SGFS_070140.
- Phylloquinone => Phylloquinol. Phylloquinone + NADH + H+ <=> Phylloquinol + NAD+ (R03816, EC 1.6.5.2). Catalysed by NAD(P)H dehydrogenase (quinone): SGFS_103270, SGFS_071160.
- Menaquinone => Menaquinol. Menaquinone + H+ + NADH <=> Menaquinol + NAD+ (R02964, EC 1.6.5.2). Catalysed by NAD(P)H dehydrogenase (quinone): SGFS_103270, SGFS_071160.
- 3-(4-Hydroxyphenyl)pyruvate => Homogentisate. 3-(4-Hydroxyphenyl)pyruvate + Oxygen <=> Homogentisate + CO2 (R02521, EC 1.13.11.27). Catalysed by 4-hydroxyphenylpyruvate dioxygenase: SGFS_048480.
- 2-Polyprenyl-6-methoxy-1,4-benzoquinone + S-Adenosyl-L-methionine <=> 2-Polyprenyl-3-methyl-6-methoxy-1,4-benzoquinone + S-Adenosyl-L-homocysteine (R08774). Catalysed by demethylmenaquinone methyltransferase / 2-methoxy-6-polyprenyl-1,4-benzoquinol methylase: SGFS_070620.

Name of this pathway: Ubiquinone and other terpenoid-quinone biosynthesis - Streptomyces graminofaciens
KEGG pathway sgrf00130
Class: Metabolism > Metabolism of cofactors and vitamins

Modules complete in this genome
- Menaquinone biosynthesis, futalosine pathway (M00930)
